Heparin biosynthesis in Takifugu rubripes

Class: Glycan metabolism. Proteins placed by automatic annotation (unreviewed entries).

Member: heparosan-N-sulfate-glucuronate 5-epimerase (EC 5.1.3.17). Genes: glceb (A0A3B5KTY5)
  [heparosan-N-sulfate](n) = [heparan-N-sulfate](n) [RHEA:20197]
Member: [heparan sulfate]-glucosamine N-sulfotransferase (EC 2.8.2.8). Genes: ndst1a (H2SIF8)
  alpha-D-glucosaminyl-[heparan sulfate](n) + 3'-phosphoadenylyl sulfate = N-sulfo-alpha-D-glucosaminyl-[heparan sulfate](n) + adenosine 3',5'-bisphosphate + 2 H(+) [RHEA:21980]
Other members. Genes: ndst3 (H2RKQ3), LOC101068100 (H2V9M2)
